Protein modification > targeting peptide maturation > plastid > carboxy-terminal processing peptidase (CtpA)
Ananas comosus, MapMan bin assignment (PLAZA 5.0)

Identifier: 18.11.3.3
Parent bin: Protein modification > targeting peptide maturation > plastid

Genes assigned to this bin (2):
- Aco006938
- Aco005360
